# Congenital Myasthenic Syndrome 24

Organism: Mus musculus
Source: Rat Genome Database disease ontology annotations
Evidence codes: ISO sequence orthology

Genes annotated directly (1):
- Myo9a (myosin IXa): ISO from OMIM; ISO from ClinVar PMID:25741868

Identifier: DOID:9009246
Synonyms: CMS24; MYO9A-RELATED CONDITION; presynaptic congenital myasthenic syndrome-24
Parent terms: is a congenital myasthenic syndrome
